DTTP biosynthesis in Neisseria canis

Class: Pyrimidine metabolism. Proteins placed by automatic annotation (unreviewed entries).

Member: thymidylate synthase (EC 2.1.1.45). Genes: thyA (NCTC10296_01212, A0A1X3CXG9)
  dUMP + (6R)-5,10-methylene-5,6,7,8-tetrahydrofolate = 7,8-dihydrofolate + dTMP [RHEA:12104]
